A KEGG organism pathway
Organism: Caretta caretta (Loggerhead turtle) (Eukaryotes > Animals > Reptiles > Testudines)
Genes are placed on KEGG's reference pathway by orthology. The organism may not use every step.

## Interactions and regulation (reference wiring, genes placed by orthology)
Key: -> activation, -| inhibition, => induced expression, =| repressed expression, --- binding, -+- dissociation, ..> indirect effect, -/- lost interaction, ... state change.
Ultra-long-chain omega-hydroxy fatty acid --- the complex of KRT8 group (KRT8, KRT80, 125629324 [KRT2], 125629326 [KRT2], 125629327 [KRT2], 125629329 [KRT2], 125629330 [KRT2], 125629331 [KRT2], 125629343 [KRT2], 125629358 [KRT2], 125629359 [KRT2], 125629360 [KRT2], 125629362 [KRT2], 125629366 [KRT2], 125629367 [KRT2], 125644585 [KRT2]) + DSG2/125632400 [DSG4]

## Genes
SPTLC3 (125634931): serine palmitoyltransferase 3 [K00654; EC 2.3.1.50]
SPTLC1 (125636716): serine palmitoyltransferase 1 isoform X1 [K00654; EC 2.3.1.50]
SPTLC2 (125637875): serine palmitoyltransferase 2 [K00654; EC 2.3.1.50]
UGCG (125637060): ceramide glucosyltransferase isoform X1 [K00720; EC 2.4.1.80]
GBA1 (125625919): lysosomal acid glucosylceramidase-like [K01201; EC 3.2.1.45]
125625922: lysosomal acid glucosylceramidase-like [K01201; EC 3.2.1.45]
FURIN (125643435): furin [K01349; EC 3.4.21.75]
CAPN11 (125633779): calpain-11 [K01367; EC 3.4.22.52]
CAPN1 (125639557): calpain-1 catalytic subunit isoform X1 [K01367; EC 3.4.22.52]
BLMH (125623955): bleomycin hydrolase isoform X1 [K01372; EC 3.4.22.40]
125624402: protein-arginine deiminase type-3-like [K01481; EC 3.5.3.15]
125624412: protein-arginine deiminase type-2-like [K01481; EC 3.5.3.15]
125624518: protein-arginine deiminase type-1-like [K01481; EC 3.5.3.15]
HAL (125630071): histidine ammonia-lyase [K01745; EC 4.3.1.3]
PPP2R1A (125625662): serine/threonine-protein phosphatase 2A 65 kDa regulatory subunit A alpha isoform isoform X1 [K03456]
PPP2R2A (125626396): serine/threonine-protein phosphatase 2A 55 kDa regulatory subunit B alpha isoform isoform X1 [K04354]
PPP2R2C (125636190): protein phosphatase 2, regulatory subunit B, gamma isoform X1 [K04354]
PPP2R2D (125639651): serine/threonine-protein phosphatase 2A 55 kDa regulatory subunit B delta isoform isoform X1 [K04354]
PPP2R2B (125641284): serine/threonine-protein phosphatase 2A 55 kDa regulatory subunit B beta isoform isoform X1 [K04354]
PPP2CB (125636215): serine/threonine-protein phosphatase 2A catalytic subunit beta isoform isoform X1 [K04382; EC 3.1.3.16]
PPP2CA (125641617): serine/threonine-protein phosphatase 2A catalytic subunit alpha isoform [K04382; EC 3.1.3.16]
CASP14 (125637799): caspase 14 [K04401; EC 3.4.22.-]
KDSR (125632067): 3-ketodihydrosphingosine reductase [K04708; EC 1.1.1.102]
TGM1 (125622137): protein-glutamine gamma-glutamyltransferase K [K05619; EC 2.3.2.13]
125622303: protein-glutamine gamma-glutamyltransferase E-like [K05620; EC 2.3.2.13]
TGM5 (125622455): LOW QUALITY PROTEIN: protein-glutamine gamma-glutamyltransferase 5 [K05622; EC 2.3.2.13]
ABCA12 (125645044): ATP-binding cassette, subfamily A (ABC1), member 12 [K05646]
TJP1 (125643530): LOW QUALITY PROTEIN: tight junction protein ZO-1 [K05701]
CLDN5 (125623175): claudin-5 [K06087]
125623895: claudin-3-like [K06087]
CLDN3 (125623896): claudin-3-like [K06087]
125623897: claudin-4-like [K06087]
CLDN19 (125624334): claudin-19 isoform X1 [K06087]
125624515: claudin-16-like [K06087]
CLDN15 (125628683): claudin-15 isoform X1 [K06087]
CLDN7 (125628686): claudin-7 [K06087]
125629673: claudin-34-like [K06087]
125629753: claudin-34-like [K06087]
CLDN14 (125630052): claudin-14 [K06087]
CLDN12 (125631415): LOW QUALITY PROTEIN: claudin-12 [K06087]
CLDN20 (125634034): claudin-20 [K06087]
CLDN23 (125635415): claudin-23 [K06087]
125635855: claudin-22-like [K06087]
CLDN10 (125638130): claudin-10 isoform X1 [K06087]
125638944: claudin-4-like isoform X1 [K06087]
125638952: claudin-9-like [K06087]
CLDN11 (125642312): claudin-11 isoform X1 [K06087]
CLDN18 (125642635): claudin-18 [K06087]
CLDN2 (125642699): claudin-2 [K06087]
125642961: claudin-19-like [K06087]
CLDN1 (125642969): claudin-1 [K06087]
CLDN16 (125643102): claudin-16 isoform X1 [K06087]
125627038: occludin [K06088]
OCLN (125637206): occludin [K06088]
COL4A2 (125638850): collagen alpha-2(IV) chain [K06237]
COL4A1 (125638858): collagen alpha-1(IV) chain isoform X1 [K06237]
COL4A3 (125642575): collagen alpha-3(IV) chain [K06237]
COL4A4 (125642576): collagen alpha-4(IV) chain isoform X1 [K06237]
COL4A6 (125643135): collagen alpha-6(IV) chain isoform X1 [K06237]
COL4A5 (125643229): collagen alpha-5(IV) chain isoform X1 [K06237]
LAMA3 (125631052): laminin, alpha 3/5 [K06240]
LAMB3 (125625140): laminin, beta 3 [K06244]
LAMC2 (125641178): laminin, gamma 2 [K06246]
ITGA6 (125644516): integrin alpha-6 isoform X1 [K06485]
ITGB4 (125621351): integrin beta-4 isoform X1 [K06525]
DSG2 (125632402): desmoglein 2 [K07597]
125632400: desmoglein 4 [K07599]
COL17A1 (125640497): collagen type XVII alpha [K07603]
125626562: keratin, type I cytoskeletal 42-like [K07604]
125626563: LOW QUALITY PROTEIN: keratin, type I cytoskeletal 10-like [K07604]
125626635: keratin, type I cytoskeletal 13-like [K07604]
125626637: keratin, type I cytoskeletal 14-like isoform X1 [K07604]
125626638: keratin, type I cytoskeletal 15-like [K07604]
125626639: keratin, type I cytoskeletal 12-like [K07604]
125626641: keratin, type I cytoskeletal 19-like [K07604]
KRT23 (125626643): keratin, type I cytoskeletal 23 isoform X1 [K07604]
125626644: LOW QUALITY PROTEIN: keratin, type I cytoskeletal 24-like [K07604]
125626647: keratin, type I cytoskeletal 19-like [K07604]
125626648: keratin, type I cytoskeletal 42-like isoform X1 [K07604]
125626653: keratin, type I cuticular Ha6-like [K07604]
KRT18 (125629351): keratin, type I cytoskeletal 18 [K07604]
125644588: keratin, type I cytoskeletal 18-like isoform X1 [K07604]
125629324: keratin, type II cytoskeletal 8-like [K07605]
125629326: keratin, type II cytoskeletal 6A-like [K07605]
125629327: keratin, type II cytoskeletal 5-like [K07605]
125629329: keratin, type II cytoskeletal 5-like [K07605]
125629330: keratin, type II cytoskeletal 3-like [K07605]
125629331: keratin, type II cytoskeletal 5-like [K07605]
125629343: keratin, type II cytoskeletal 5-like [K07605]
125629358: keratin, type II cytoskeletal cochleal-like [K07605]
125629359: keratin, type II cytoskeletal cochleal-like [K07605]
125629360: keratin, type II cytoskeletal 5-like isoform X1 [K07605]
125629362: keratin, type II cytoskeletal 5-like [K07605]
KRT8 (125629363): keratin, type II cytoskeletal 8 [K07605]
125629366: keratin, type II cytoskeletal 4-like [K07605]
125629367: LOW QUALITY PROTEIN: keratin, type II cytoskeletal 6A-like [K07605]
KRT80 (125629368): keratin, type II cytoskeletal 80 [K07605]
125644585: keratin, type II cytoskeletal 8-like isoform X1 [K07605]
ST14 (125625448): suppressor of tumorigenicity 14 protein isoform X1 [K08670; EC 3.4.21.109]
PCSK6 (125644137): proprotein convertase subtilisin/kexin type 6 [K08672; EC 3.4.21.-]
EPHX2 (125634747): bifunctional epoxide hydrolase 2 isoform X1 [K08726; EC 3.3.2.10, 3.1.3.76]
SLC27A4 (125623494): solute carrier family 27 (fatty acid transporter), member 1/4 [K08745; EC 6.2.1.-]
SLC27A1 (125627682): solute carrier family 27 (fatty acid transporter), member 1/4 [K08745; EC 6.2.1.-]
JUP (125626682): junction plakoglobin [K10056]
ELOVL1 (125641910): elongation of very long chain fatty acids protein 1 isoform X1 [K10247; EC 2.3.1.199]
125630340: elongation of very long chain fatty acids protein 7-like isoform X1 [K10249; EC 2.3.1.199]
ELOVL4 (125634435): elongation of very long chain fatty acids protein 4 [K10249; EC 2.3.1.199]
DSP (125632119): desmoplakin isoform X1 [K10381]
DST (125634458): dystonin [K10382]
EVPL (125621900): envoplakin [K10383]
PPL (125643587): periplakin [K10386]
PKP1 (125624985): plakophilin 1 [K10387]
PLEC (125630856): plectin [K10388]
PPP2R3C (125639134): serine/threonine-protein phosphatase 2A regulatory subunit B'' subunit gamma isoform X1 [K11583]
PPP2R3B (125640676): serine/threonine-protein phosphatase 2A regulatory subunit B'' subunit beta isoform X1 [K11583]
PPP2R3A (125642497): serine/threonine-protein phosphatase 2A regulatory subunit B'' subunit alpha isoform X1 [K11583]
PPP2R5D (125633272): serine/threonine-protein phosphatase 2A 56 kDa regulatory subunit delta isoform isoform X1 [K11584]
PPP2R5A (125633609): serine/threonine-protein phosphatase 2A 56 kDa regulatory subunit alpha isoform [K11584]
PPP2R5C (125638346): serine/threonine-protein phosphatase 2A 56 kDa regulatory subunit gamma isoform isoform X1 [K11584]
PPP2R5E (125638564): serine/threonine-protein phosphatase 2A 56 kDa regulatory subunit epsilon isoform isoform X1 [K11584]
PPP2R5B (125639656): serine/threonine-protein phosphatase 2A 56 kDa regulatory subunit beta isoform [K11584]
PKP2 (125626706): plakophilin 2 [K12642]
ABHD5 (125631668): 1-acylglycerol-3-phosphate O-acyltransferase ABHD5 [K13699; EC 2.3.1.51]
COL7A1 (125639978): collagen type VII alpha [K16628]
PNPLA1 (125624991): omega-hydroxyceramide transacylase-like [K16813; EC 2.3.1.296]
125624993: omega-hydroxyceramide transacylase-like [K16813; EC 2.3.1.296]
GBA2 (125629288): non-lysosomal glucosylceramidase isoform X1 [K17108; EC 3.2.1.45]
S100A10 (125625993): protein S100-A10 [K17274]
125629728: LOW QUALITY PROTEIN: ultra-long-chain fatty acid omega-hydroxylase-like [K17731; EC 1.14.14.177]
TCHH (125626140): trichohyalin [K18626]
125628546: hydroperoxide isomerase ALOXE3-like [K18684; EC 4.2.1.152, 5.4.4.7]
125628548: polyunsaturated fatty acid lipoxygenase ALOX15B-like [K18684; EC 4.2.1.152, 5.4.4.7]
S100A12 (125626043): protein S100-A12-like [K21128]
S100A1 (125625621): protein S100-A1 [K23758]
125626011: protein S100-A4 [K23761]
S100A5 (125625848): protein S100-A5 [K23762]
S100A6 (125626047): protein S100-A6 [K23764]
S100A13 (125625617): protein S100-A11/13 [K23765]
S100A11 (125626218): protein S100-A11/13 [K23765]
125621630: protein S100-A16 [K23768]
125621631: protein S100-A16 [K23768]
S100A16 (125626008): protein S100-A16 [K23768]
CERS3 (125643716): ceramide synthase 3 [K24622; EC 2.3.1.297, 2.3.1.298]
125626143: small proline-rich protein [K28331]
KAZN (125624419): kazrin [K28344]
PKP3 (125638949): plakophilin 3 [K28841]

Name of this pathway: Cornified envelope formation - Caretta caretta (Loggerhead turtle)
KEGG pathway ccay04382
Class: Organismal Systems > Development and regeneration
